A KEGG organism pathway
Organism: Trichoderma reesei RUT C-30 (Eukaryotes > Fungi > Ascomycetes > Sordariomycetes)
The steps and any description are KEGG's general ones. This genome's genes are matched to them by orthology.

Reactions:
  Dolichyl phosphate D-mannose + [Protein]-L-serine <=> Dolichyl phosphate + G13027 (R07620, EC 2.4.1.109). Catalysed by dolichyl-phosphate-mannose-protein mannosyltransferase: M419DRAFT_24372, M419DRAFT_33306, M419DRAFT_79287.
  GDP-D-mannose + G13027 <=> GDP + G10737 (R09300, EC 2.4.1.-). Catalysed by alpha 1,2-mannosyltransferase: M419DRAFT_24099.
  GDP-D-mannose + G10737 <=> GDP + G10842 (R09301, EC 2.4.1.-). Catalysed by alpha 1,2-mannosyltransferase: M419DRAFT_24099.
  GDP-D-mannose + G10842 <=> GDP + G10843 (R09302). Catalysed by alpha 1,3-mannosyltransferase: M419DRAFT_132828.
  GDP-D-mannose + G10843 <=> GDP + G11055 (R09303, EC 2.4.1.-). Catalysed by alpha 1,3-mannosyltransferase: M419DRAFT_132828.

Name of this pathway: Other types of O-glycan biosynthesis - Trichoderma reesei RUT C-30
KEGG pathway trr00514
Class: Metabolism > Glycan biosynthesis and metabolism
